# Xylene degradation - Geobacillus sp. Y412MC52
KEGG pathway gya00622
Organism: Geobacillus sp. Y412MC52 (Prokaryotes > Bacteria > Bacilli > Geobacillus)
The steps and any description are KEGG's general ones. This genome's genes are matched to them by orthology.
Class: Metabolism > Xenobiotics biodegradation and metabolism

Reactions
  2-Hydroxy-2,4-pentadienoate => 4-Hydroxy-2-oxopentanoate. 2-Hydroxy-2,4-pentadienoate + H2O <=> 4-Hydroxy-2-oxopentanoate (R02601, EC 4.2.1.80). Catalysed by 2-keto-4-pentenoate hydratase: GYMC52_1424.
  4-Hydroxy-2-oxopentanoate => Pyruvate + Acetaldehyde. Acetaldehyde + Pyruvate <=> 4-Hydroxy-2-oxopentanoate (R00750, EC 4.1.3.39). Catalysed by 4-hydroxy-2-oxovalerate/4-hydroxy-2-oxohexanoate aldolase: GYMC52_1426.
  Acetaldehyde <=> Acetyl-CoA. Acetaldehyde + CoA + NAD+ <=> Acetyl-CoA + NADH + H+ (R00228, EC 1.2.1.10). Catalysed by acetaldehyde dehydrogenase: GYMC52_1425.
  2-Hydroxy-5-methyl-cis,cis-muconic semialdehyde => 2-Hydroxy-5-methyl-cis,cis-muconate. 2-Hydroxy-5-methyl-cis,cis-muconic semialdehyde + NAD+ + H2O <=> 2-Hydroxy-5-methyl-cis,cis-muconate + NADH + H+ (R05353, EC 1.2.1.85). Catalysed by aminomuconate-semialdehyde/2-hydroxymuconate-6-semialdehyde dehydrogenase: GYMC52_1423.
  2-Hydroxy-5-methyl-cis,cis-muconate <=> 2-Oxo-5-methyl-cis-muconate (R05389, EC 5.3.2.6). Catalysed by 4-oxalocrotonate tautomerase: GYMC52_1428, GYMC52_3497.
  2-Oxo-5-methyl-cis-muconate => 2-Hydroxy-cis-hex-2,4-dienoate. 2-Oxo-5-methyl-cis-muconate <=> 2-Hydroxy-cis-hex-2,4-dienoate + CO2 (R05374, EC 4.1.1.77). Catalysed by 2-oxo-3-hexenedioate decarboxylase: GYMC52_1427.
  4-Hydroxy-2-oxohexanoic acid => Pyruvate + Propanal. Propanal + Pyruvate <=> 4-Hydroxy-2-oxohexanoic acid (R05298, EC 4.1.3.43). Catalysed by 4-hydroxy-2-oxovalerate/4-hydroxy-2-oxohexanoate aldolase: GYMC52_1426.
